Nucleotide metabolism > pyrimidines > salvage pathway > uridine/cytidine kinase (UCK)
Lupinus albus, MapMan bin assignment (PLAZA 5.0)

Identifier: 6.2.2.1
Parent bin: Nucleotide metabolism > pyrimidines > salvage pathway

Genes assigned to this bin (6):
Lalb_Chr15g0082401, Lalb_Chr21g0317511, Lalb_Chr04g0247711, Lalb_Chr21g0317741, Lalb_Chr02g0157741, Lalb_Chr24g0403351
